Biotin biosynthesis in Desulfomicrobium baculatum DSM 4028

Genome GCF_000023225.1 (Thermodesulfobacteriota); 6 of 8 orthologous groups present.

- UbiE, Ubiquinone/menaquinone biosynthesis C-methylase UbiE/MenG (COG2226): DBAC_RS00635 (WP_012805340.1, 246 aa), DBAC_RS02305 (WP_012805655.1, 399 aa), DBAC_RS03105 (WP_015772828.1, 194 aa), DBAC_RS06105 (WP_015773402.1, 239 aa), DBAC_RS06370 (WP_143890819.1, 212 aa), DBAC_RS07820 (WP_015773743.1, 233 aa), DBAC_RS10670 (WP_043812419.1, 198 aa), DBAC_RS11545 (WP_015774475.1, 311 aa), DBAC_RS15050 (WP_015775171.1, 233 aa), DBAC_RS15570 (WP_015775275.1, 241 aa), DBAC_RS16430 (WP_228644907.1, 221 aa), DBAC_RS18155 (WP_015775438.1, 511 aa), DBAC_RS18160 (WP_015775440.1, 260 aa)
- BioF, 7-keto-8-aminopelargonate synthetase (COG0156; EC 2.3.1.47): DBAC_RS05680 (WP_015773320.1, 384 aa), DBAC_RS13435 (WP_015774853.1, 394 aa)
- BioA, Adenosylmethionine-8-amino-7-oxononanoate aminotransferase (COG0161; EC 2.6.1.62): DBAC_RS13585 (WP_015774883.1, 427 aa)
- BioD, Dethiobiotin synthetase (COG0132; EC 6.3.3.3): DBAC_RS05675 (WP_015773319.1, 232 aa)
- BioB, Biotin synthase (COG0502; EC 2.8.1.6): DBAC_RS05710 (WP_015773326.1, 322 aa)
- BirA2, Biotin-protein ligase (COG0340; EC 6.3.4.15): DBAC_RS04435 (WP_015773090.1, 276 aa)
Not found in this genome: CypX (COG2124), BioW (COG1424)
